Organism: Coffea canephora
Source: MapMan bin assignment (PLAZA 5.0)

Genes assigned to this bin (1):
- Cc06_g05460

MapMan bin: Cell cycle organisation > mitosis and meiosis > meiotic recombination > meiotic double strand break processing > MRE11-RAD50-NBS1 (MRN) complex > component MRE11
Identifier: 13.3.5.3.1.1
Parent bin: Cell cycle organisation > mitosis and meiosis > meiotic recombination > meiotic double strand break processing > MRE11-RAD50-NBS1 (MRN) complex
